# Protein modification > glycosylation > O-linked glycosylation > serine/threonine O-linked glycosylation

Organism: Lactuca sativa
Source: MapMan bin assignment (PLAZA 5.0)

Protein modification > glycosylation > O-linked glycosylation > serine/threonine O-linked glycosylation > O-fucosyltransferase (SPY) (1):
- Lsat_1_v5_gn_8_74960

Protein modification > glycosylation > O-linked glycosylation > serine/threonine O-linked glycosylation > N-acetylglucosamine transferase (SEC) (1):
Lsat_1_v5_gn_2_49120

Protein modification > glycosylation > O-linked glycosylation > serine/threonine O-linked glycosylation > O-fucosyltransferase (OFT1) (3):
Lsat_1_v5_gn_8_151020, Lsat_1_v5_gn_6_99661, Lsat_1_v5_gn_9_40501

Identifier: 18.1.2.2
Parent bin: Protein modification > glycosylation > O-linked glycosylation
Child terms with annotated genes: Protein modification > glycosylation > O-linked glycosylation > serine/threonine O-linked glycosylation > O-fucosyltransferase (SPY) (1); Protein modification > glycosylation > O-linked glycosylation > serine/threonine O-linked glycosylation > N-acetylglucosamine transferase (SEC) (1); Protein modification > glycosylation > O-linked glycosylation > serine/threonine O-linked glycosylation > O-fucosyltransferase (OFT1) (3)
